Pathway: ECM-receptor interaction - Mya arenaria (softshell)
KEGG pathway maea04512
Organism: Mya arenaria (softshell) (Eukaryotes > Animals > other Protostomes > Mollusks)
Projected from a reference pathway through KEGG orthologs, so not all of it need apply to this organism.
Only part of this genome's gene assignments is listed here.
Class: Environmental Information Processing > Signaling molecules and interaction

## Interactions and regulation (reference wiring, genes placed by orthology)
* Key: -> activation, -| inhibition, => induced expression, =| repressed expression, --- binding, -+- dissociation, ..> indirect effect, -/- lost interaction, ... state change.
* 128234330 [COL1A] group (128234330 [COL1A], 128234331 [COL2A], 128219704 [COL4A], 128219706 [COL4A]) -> 128232290 [ITGB1]
* 128224253 [LAMC1] group (128224253 [LAMC1], 128213631 [LAMA1_2], 128213970 [LAMA3_5], 128217187 [LAMB2]) -> 128232290 [ITGB1]
* 128234330 [COL1A] group -> 128232290 [ITGB1]
* 128224253 [LAMC1] group -> 128232290 [ITGB1]
* 128225100 [FRAS1] -> the complex of 128228641 [ITGA8] + 128232290 [ITGB1]
* 128224253 [LAMC1] group -> 128232290 [ITGB1]
* 128228698 [THBS2S] -> 128232290 [ITGB1]
* 128234330 [COL1A] group -> 128232290 [ITGB1]
* 128234330 [COL1A] group -> 128232290 [ITGB1]
* 128224253 [LAMC1] group -> 128232290 [ITGB1]
* 128224253 [LAMC1] group -> 128238338 [SV2]
* 128234330 [COL1A] group -> 128232290 [ITGB1]
* 128234330 [COL1A] group -> 128232290 [ITGB1]
* 128224253 [LAMC1] group -> 128232290 [ITGB1]
* 128224253 [LAMC1] group -> 128217086 [DAG1]
* 128246844 [AGRN] -> 128217086 [DAG1]
* 128224253 [LAMC1] group -> the complex of 128229801 [ITGA7] + 128232290 [ITGB1]
* 128226775 [HMMR] is linked to Hyaluronic acid via Hyaluronic acid

## Genes
* 128228698: cartilage oligomeric matrix protein-like [K04659]
* 128224253: laminin, gamma 1 [K05635]
* 128213631: laminin, alpha 1/2 [K05637]
* 128232290: integrin beta 1 [K05719]
* 128234330: collagen type I alpha [K06236]
* 128219704: collagen alpha-2(IV) chain-like isoform X1 [K06237]
* 128219706: collagen alpha-1(IV) chain-like isoform X1 [K06237]
* 128213970: laminin subunit alpha-like [K06240]
* 128217187: laminin subunit beta-1-like [K06243]
* 128246844: agrin [K06254]
* 128238338: MFS transporter, VNT family, synaptic vesicle glycoprotein 2 [K06258]
* 128217086: dystroglycan 1 [K06265]
* 128226775: hyaluronan-mediated motility receptor [K06267]
* 128229801: integrin alpha 7 [K06583]
* 128228641: integrin alpha-8-like isoform X1 [K06584]
* 128234331: collagen type II alpha [K19719]
* 128225100: extracelluar matrix protein FRAS1 [K23379]
